# Other glycan degradation - Nestor notabilis (Kea)
KEGG pathway nnt00511
Organism: Nestor notabilis (Kea) (Eukaryotes > Animals > Birds > Psittaciformes)
Projected from a reference pathway through KEGG orthologs, so not all of it need apply to this organism.
Class: Metabolism > Glycan biosynthesis and metabolism

Genes:
- NEU4 (104406134): sialidase-4 [K12357; EC 3.2.1.18]
- NEU2 (104406381): sialidase-2 [K12357; EC 3.2.1.18]
- GLB1 (104408151): beta-galactosidase [K12309; EC 3.2.1.23]
- HEXB (104400670): beta-hexosaminidase subunit beta [K12373; EC 3.2.1.52]
- HEXA (104403456): beta-hexosaminidase subunit alpha [K12373; EC 3.2.1.52]
- HEXD (104399698): hexosaminidase D [K14459; EC 3.2.1.52]
- MAN2C1 (104413497): alpha-mannosidase 2C1 [K01191; EC 3.2.1.24]
- MANBA (104401713): beta-mannosidase [K01192; EC 3.2.1.25]
- FUCA2 (104399677): plasma alpha-L-fucosidase [K01206; EC 3.2.1.51]
- FUCA1 (104402198): tissue alpha-L-fucosidase [K01206; EC 3.2.1.51]
- AGA (104411679): N(4)-(beta-N-acetylglucosaminyl)-L-asparaginase [K01444; EC 3.5.1.26]
- GBA1 (104407975): LOW QUALITY PROTEIN: glucosylceramidase [K01201; EC 3.2.1.45]
- GBA2 (104409107): non-lysosomal glucosylceramidase [K17108; EC 3.2.1.45]
